# D-Amino acid metabolism - Salinimonas marina
KEGG pathway smaa00470
Organism: Salinimonas marina (Prokaryotes > Bacteria > other Gammaproteobacteria > Salinimonas)
Genes are placed on KEGG's reference pathway by orthology. The organism may not use every step.
Only part of this genome's gene assignments is listed here.
Class: Metabolism > Metabolism of other amino acids

## Reactions
  D-Ornithine <=> 5-Amino-2-oxopentanoic acid. D-Ornithine + 2-Oxo acid <=> 5-Amino-2-oxopentanoic acid + D-Amino acid (R02459, EC 2.6.1.21). Catalysed by D-alanine transaminase: IT774_09205.
  D-Arginine <=> 5-Guanidino-2-oxopentanoate. D-Arginine + 2-Oxo acid <=> 5-Guanidino-2-oxopentanoate + D-Amino acid (R02924, EC 2.6.1.21). Catalysed by D-alanine transaminase: IT774_09205.
  L-Alanine <=> D-Alanine (R00401, EC 5.1.1.1). Catalysed by alanine racemase: alr (IT774_14780).
  D-Alanine <=> Pyruvate. D-Alanine + 2-Oxoglutarate <=> Pyruvate + D-Glutamate (R01148, EC 2.6.1.21). Catalysed by D-alanine transaminase: IT774_09205.
  D-Alanine => D-Alanyl-D-alanine. ATP + 2 D-Alanine <=> ADP + Orthophosphate + D-Alanyl-D-alanine (R01150, EC 6.3.2.4). Catalysed by D-alanine-D-alanine ligase: IT774_03560.
  D-Alanine <=> Pyruvate. D-Amino acid + Pyruvate <=> 2-Oxo acid + D-Alanine (R01344, EC 2.6.1.21). Catalysed by D-alanine transaminase: IT774_09205.
  L-Aspartate <=> D-Aspartate (R00491, EC 5.1.1.13). Catalysed by aspartate racemase: IT774_13430.
  D-Glutamate => UDP-N-acetylmuramoyl-L-alanyl-D-glutamate. ATP + UDP-N-acetylmuramoyl-L-alanine + D-Glutamate <=> ADP + Orthophosphate + UDP-N-acetylmuramoyl-L-alanyl-D-glutamate (R02783, EC 6.3.2.9). Catalysed by UDP-N-acetylmuramoylalanine--D-glutamate ligase: murD (IT774_03540).
  D-Glutamate => N-Acetyl-D-glutamate. D-Glutamate + Acetyl-CoA <=> N-Acetyl-D-glutamate + CoA (R13096, EC 2.3.1.-). Catalysed by D-glutamate N-acetyltransferase: IT774_14125.
  N-Acetyl-D-glutamate <=> N-Acetyl-L-glutamate (R13097, EC 5.1.1.25). Catalysed by L-Ala-D/L-Glu epimerase / N-acetyl-D-glutamate racemase: IT774_14130.
  D-Phenylalanine <=> Phenylpyruvate. D-Phenylalanine + 2-Oxoglutarate <=> Phenylpyruvate + D-Glutamate (R01582, EC 2.6.1.21). Catalysed by D-alanine transaminase: IT774_09205.
  LL-2,6-Diaminoheptanedioate <=> meso-2,6-Diaminoheptanedioate (R02735, EC 5.1.1.7). Catalysed by diaminopimelate epimerase: dapF (IT774_00530).
  meso-2,6-Diaminoheptanedioate => L-Lysine. meso-2,6-Diaminoheptanedioate <=> L-Lysine + CO2 (R00451, EC 4.1.1.20). Catalysed by diaminopimelate decarboxylase: lysA (IT774_00535).
  D-Lysine => 6-Amino-2-oxohexanoate. D-Lysine + 2-Oxo acid <=> 6-Amino-2-oxohexanoate + D-Amino acid (R02851, EC 2.6.1.21). Catalysed by D-alanine transaminase: IT774_09205.
